A KEGG organism pathway
Organism: Cotesia glomerata (Eukaryotes > Animals > Insects > Hymenoptera)
Genes are placed on KEGG's reference pathway by orthology. The organism may not use every step.
Only part of this genome's gene assignments is listed here.

Interactions and regulation (reference wiring, genes placed by orthology)
Sec13 binds Sec23 and Sar1.
123262574 [PREB] activates Sar1.
Ero1L activates CaBP1 group (CaBP1, prtp, 123260988 [PDIA1], 123261961 [ERP29]).
123274727 [BCAP31] binds the complex of l(1)G0320/SsRbeta/Tapdelta + Sec61alpha/Sec61beta/123264327 [SEC61G].
Svip inhibits 123262381 [UBXN1_4]/123260145 [NSFL1C] and Npl4.
Npl4 binds Ufd1-like.
eIF2alpha activates crc.
Ire1 activates Xbp1.
Ask1 activates 123272484 [MAP2K7].
123272484 [MAP2K7] activates bsk.

Genes
123275540: dolichyl-diphosphooligosaccharide---protein glycosyltransferase subunit 4 [K00730]
GCS1 (123265664): mannosyl-oligosaccharide glucosidase [K01228; EC 3.2.1.106]
alpha-Man-Ia (123264423): mannosyl-oligosaccharide alpha-1,2-mannosidase [K01230; EC 3.2.1.113]
Pngl (123265190): peptide-N4-(N-acetyl-beta-glucosaminyl)asparagine amidase [K01456; EC 3.5.1.52]
123261097: S-phase kinase-associated protein 1-like [K03094]
eIF2alpha (123258794): translation initiation factor 2 subunit 1 [K03237]
123271758: heat shock protein 68-like [K03283]
Roc1a (123261074): E3 ubiquitin-protein ligase RBX1 [K03868; EC 2.3.2.32]
crc (123274647): cyclic AMP-dependent transcription factor ATF-4 [K04374]
Ask1 (123264782): mitogen-activated protein kinase kinase kinase 5 [K04426; EC 2.7.11.25]
123272484: mitogen-activated protein kinase kinase 7 [K04431; EC 2.7.12.2]
bsk (123272985): mitogen-activated protein kinase 8/9/10 (c-Jun N-terminal kinase) [K04440; EC 2.7.11.24]
Ubqn (123266454): ubiquilin [K04523]
123261163: ubiquitin-conjugating enzyme E2 J2 [K04554; EC 2.3.2.23]
Ubc7 (123260964): ubiquitin-conjugating enzyme E2 G2 [K04555; EC 2.3.2.23]
park (123272661): parkin [K04556; EC 2.3.2.31]
Tapdelta (123263615): translocon-associated protein subunit delta [K04571]
GCS2alpha (123258800): mannosyl-oligosaccharide alpha-1,3-glucosidase [K05546; EC 3.2.1.207]
eff (123275132): ubiquitin-conjugating enzyme E2 D [K06689; EC 2.3.2.23]
Stt3A (123262653): dolichyl-diphosphooligosaccharide--protein glycosyltransferase subunit STT3A [K07151; EC 2.4.99.18]
123264327: protein transport protein SEC61 subunit gamma and related proteins [K07342]
S2P (123271252): S2P endopeptidase [K07765; EC 3.4.24.85]
Sar1 (123264320): GTP-binding protein SAR1 [K07953; EC 3.6.5.-]
123271339: calnexin [K08054]
ERp60 (123273637): protein disulfide-isomerase A3 [K08056; EC 5.3.4.1]
Calr (123274397): calreticulin [K08057]
GCS2beta (123274336): protein kinase C substrate 80K-H [K08288]
S1P (123266774): membrane-bound transcription factor site-1 protease [K08653; EC 3.4.21.112]
Ire1 (123268488): serine/threonine-protein kinase/endoribonuclease IRE1 [K08852; EC 2.7.11.1, 3.1.26.-]
Xbp1 (123264599): X box-binding protein 1 [K09027]
Sec61beta (123273670): protein transport protein SEC61 subunit beta [K09481]
Hsc70Cb (123262189): heat shock protein 110kDa [K09485]
Grp170 (123259412): hypoxia up-regulated 1 [K09486]
Gp93 (123260493): heat shock protein 90kDa beta [K09487]
Hsc70-3 (123272580): endoplasmic reticulum chaperone BiP [K09490; EC 5.6.1.10]
123259969: DnaJ homolog subfamily B member 1 [K09507]
shv (123272785): DnaJ homolog subfamily B member 11 [K09517]
123263284: DnaJ homolog subfamily B member 12 [K09518]
123261863: DnaJ homolog subfamily C member 1 [K09521]
P58IPK (123271034): DnaJ homolog subfamily C member 3 [K09523]
Csp (123272044): DnaJ homolog subfamily C member 5 [K09525]
123267042: DnaJ homolog subfamily C member 10 [K09530; EC 1.8.4.-]
Sec63 (123265622): translocation protein SEC63 [K09540]
123259661: protein lethal(2)essential for life-like isoform X1 [K09542]
123268998: protein lethal(2)essential for life-like [K09542]
123264697: BCL2-associated athanogene 2 [K09556]
STUB1 (123265982): STIP1 homology and U-box containing protein 1 [K09561; EC 2.3.2.27]
123261975: hsp70-interacting protein [K09562]
123260988: protein disulfide-isomerase-like [K09580; EC 5.3.4.1]
CaBP1 (123263387): protein disulfide-isomerase A6 [K09584; EC 5.3.4.1]
123261961: endoplasmic reticulum protein 29 [K09586]
ergic53 (123268240): lectin, mannose-binding 1 [K10080]
123263567: lectin, mannose-binding 2 [K10082]
Edem1 (123270883): ER degradation enhancer, mannosidase alpha-like 2 [K10085]
Edem2 (123267529): ER degradation enhancer, mannosidase alpha-like 3 [K10086]
123269037: F-box protein 6 [K10100]
Ube2g1 (123271228): ubiquitin-conjugating enzyme E2 G1 [K10575; EC 2.3.2.23]
123274485: ubiquitin-conjugating enzyme E2 J1 [K10578; EC 2.3.2.23]
Ube4B (123271020): ubiquitin conjugation factor E4 B [K10597; EC 2.3.2.27]
sip3 (123263005): E3 ubiquitin-protein ligase synoviolin [K10601; EC 2.3.2.27]
123259575: E3 ubiquitin-protein ligase AMFR [K10636; EC 2.3.2.36]
MARCH6 (123258682): E3 ubiquitin-protein ligase MARCH6 [K10661; EC 2.3.2.27]
123265839: E3 ubiquitin-protein ligase RNF5/185 [K10666; EC 2.3.2.27]
Rad23 (123263268): UV excision repair protein RAD23 [K10839]
Ero1L (123268807): ERO1-like protein alpha [K10950; EC 1.8.4.-]
Sec61alpha (123260465): protein transport protein SEC61 subunit alpha [K10956]
Der-1 (123267909): Derlin-1 [K11519]
Uggt (123262630): UDP-glucose:glycoprotein glucosyltransferase [K11718; EC 2.4.1.-]
123273717: ataxin-3 [K11863; EC 3.4.22.-]
Trp1 (123264964): translocation protein SEC62 [K12275]
Rpn1 (123263036): dolichyl-diphosphooligosaccharide---protein glycosyltransferase subunit 1 (ribophorin I) [K12666]
OstDelta (123262714): dolichyl-diphosphooligosaccharide---protein glycosyltransferase subunit 2 (ribophorin II) [K12667]
Dad1 (123259580): dolichyl-diphosphooligosaccharide---protein glycosyltransferase subunit DAD1/OST2 [K12668]
Ost48 (123259494): dolichyl-diphosphooligosaccharide---protein glycosyltransferase subunit DDOST/WBP1 [K12670]
l(1)G0320 (123270787): translocon-associated protein subunit alpha [K13249]
SsRbeta (123259745): translocon-associated protein subunit beta [K13250]
prtp (123265038): thioredoxin domain-containing protein 5 [K13984; EC 5.3.4.1]
Der-2 (123264910): Derlin-2/3 [K13989]
Sil1 (123271423): nucleotide exchange factor SIL1 [K14001]
123262574: prolactin regulatory element-binding protein [K14003]
Sec13 (123260148): protein transport protein SEC13 [K14004]
Sec23 (123275021): protein transport protein SEC23 [K14006]
123261778: endoplasmic reticulum lectin 1 [K14008]
123274727: B-cell receptor-associated protein 31 [K14009]
TRAM (123274178): translocating chain-associated membrane protein 1 [K14010]
123260145: UBX domain-containing protein 1 [K14012]
Svip (123268474): small VCP/p97-interacting protein [K14014]
Npl4 (123259486): nuclear protein localization protein 4 [K14015]
Ufd1-like (123273254): ubiquitin fusion degradation protein 1 [K14016]
Plap (123262095): phospholipase A-2-activating protein [K14018]
wfs1 (123263512): wolfamin [K14020]
123261825: selenoprotein S [K14025]
Hrd3 (123275449): SEL1 protein [K14026]
Ostgamma (123267867): dolichyl-diphosphooligosaccharide---protein glycosyltransferase subunit MAGT1/TUSC3 [K19478]
alpha-Man-Ib (123267022): endoplasmic reticulum Man9GlcNAc2 1,2-alpha-mannosidase [K23741; EC 3.2.1.209]
123262381: UBX domain-containing protein 4 isoform X1 [K24348]
123268376: oligosaccharyltransferase complex subunit OSTC [K26501]
kud (123260727): transmembrane protein 258 [K26502]
123258749: dolichyl-diphosphooligosaccharide--protein glycosyltransferase subunit KCP2 [K28202]

Name of this pathway: Protein processing in endoplasmic reticulum - Cotesia glomerata
KEGG pathway cglo04141
Class: Genetic Information Processing > Folding, sorting and degradation

The endoplasmic reticulum (ER) is a subcellular organelle where proteins are folded with the help of lumenal chaperones. Newly synthesized peptides enter the ER via the sec61 pore and are glycosylated. Correctly folded proteins are packaged into transport vesicles that shuttle them to the Golgi complex. Misfolded proteins are retained within the ER lumen in complex with molecular chaperones. Proteins that are terminally misfolded bind to BiP and are directed toward degradation through the proteasome in a process called ER-associated degradation (ERAD). Accumulation of misfolded proteins in the ER causes ER stress and activates a signaling pathway called the unfolded protein response (UPR). In certain severe situations, however, the protective mechanisms activated by the UPR are not sufficient to restore normal ER function and cells die by apoptosis.
